Tetrahydrofolate interconversion in Cyclobacterium xiamenense

Class: One-carbon metabolism. Proteins placed by automatic annotation (unreviewed entries).

Member: glycine hydroxymethyltransferase (EC 2.1.2.1). Genes: glyA (SAMN05192553_103263, A0A1H6XU59)
  (6R)-5,10-methylene-5,6,7,8-tetrahydrofolate + glycine + H2O = (6S)-5,6,7,8-tetrahydrofolate + L-serine [RHEA:15481]
Member: methylenetetrahydrofolate reductase (NADH) (EC 1.5.1.54); methylenetetrahydrofolate reductase [NAD(P)H] (EC 1.5.1.20). Genes: SAMN05192553_11097 (A0A1H7BAM0)
  (6S)-5-methyl-5,6,7,8-tetrahydrofolate + NAD(+) = (6R)-5,10-methylene-5,6,7,8-tetrahydrofolate + NADH + H(+) [RHEA:19821]
Member: methenyltetrahydrofolate cyclohydrolase (EC 3.5.4.9); methylenetetrahydrofolate dehydrogenase (NADP(+)) (EC 1.5.1.5). Genes: folD (SAMN05192553_11198, A0A1H7BHU6)
  (6R)-5,10-methenyltetrahydrofolate + H2O = (6R)-10-formyltetrahydrofolate + H(+) [RHEA:23700]
  (6R)-5,10-methylene-5,6,7,8-tetrahydrofolate + NADP(+) = (6R)-5,10-methenyltetrahydrofolate + NADPH [RHEA:22812]
